methylglyoxal degradation VIII

Organism: Quercus lobata
Source: ValleyoakCyc enzyme list, placed on PMN pathways by enzyme name (computationally predicted pathway/genome database)

Identifier: PWY-5386-1
Synonyms: glyoxalase pathway; methylglyoxal catabolism
Pathway class: Aldehyde Degradation; Methylglyoxal Detoxification
Evidence in the reference record: computational, experimental
References: PMID 8824231, 9261170

Summary (from the reference record of this pathway):
Methylglyoxal is toxic compound that is formed as a by-product of glycolysis from triose phosphates through the action of triose-phosphate isomerase. One route by which methylglyoxal can be catabolized is a glyoxalase system in which methylglyoxal is condensed with glutathione to give S-D-lactoylglutathione by the action of glyoxalase I (GLO1) [PMID 8824231], and the glutathione thiolester is then hydrolyzed to lactic acid and glutathione by glyoxalase II (GLO2 and GLO4) [PMID 9261170]. The GLO2 gene is expressed on both glucose and glycerol and the active Glo2p protein is localized in the cytoplasm. The GLO4 gene is only active on glycerol and the active Glo4p is localized in the mitochondrial matrix [PMID 9261170]. Deletion of either GLO1 or GLO2 and GLO4 results in increased sensitivity to exogenous methylglyoxal [PMID 8824231][PMID 9261170].

Reaction steps:
1. methylglyoxal + glutathione => (R)-S-lactoylglutathione (EC 4.4.1.5; GLYOXI-RXN)
   enzyme: glyoxalase I, encoded by QL05P001328, QL05P052052, QL05P072967, QL06P002133, QL06P023771, QL06P033888, QL01P015669, QL01P015675, QL08P009590, QL02P043113, QL02P043628, QL12P029137
2. (R)-S-lactoylglutathione + H2O => H+ + glutathione + (R)-lactate (EC 3.1.2.6; GLYOXII-RXN)
   enzyme: Hydroxyacylglutathione hydrolase, encoded by QL08P065179, QL10P050921
3. (R)-lactate + 2 oxidized c-type cytochrome => pyruvate + 2 reduced c-type cytochrome + 2 H+ (EC 1.1.2.4; D-LACTATE-DEHYDROGENASE-CYTOCHROME-RXN)
   enzyme: lactate dehydrogenase, encoded by QL07P026057, QL07P026067, QL07P026110, QL07P026138

Genes (18): QL05P001328, QL05P052052, QL05P072967, QL06P002133, QL06P023771, QL06P033888, QL01P015669, QL01P015675, QL08P009590, QL02P043113, QL02P043628, QL12P029137, GLY2, GLX2-1, QL07P026057, QL07P026067, QL07P026110, QL07P026138
